Pyrimidine metabolism - Harpia harpyja (harpy eagle)
KEGG pathway hhar00240
Organism: Harpia harpyja (harpy eagle) (Eukaryotes > Animals > Birds > Accipitriformes)
Genes are placed on KEGG's reference pathway by orthology. The organism may not use every step.
Only part of this genome's gene assignments is listed here.
Class: Metabolism > Nucleotide metabolism

[Pyrimidine degradation, uracil => beta-alanine, thymine => 3-aminoisobutanoate (module M00046, complete in this genome)]
(1) Uracil <=> 5,6-Dihydrouracil. 5,6-Dihydrouracil + NADP+ <=> Uracil + NADPH + H+ (R00978, EC 1.3.1.2). Catalysed by dihydropyrimidine dehydrogenase (NADP+): DPYD (128148114).
(2) 5,6-Dihydrouracil <=> 3-Ureidopropionate. 5,6-Dihydrouracil + H2O <=> 3-Ureidopropionate (R02269, EC 3.5.2.2). Catalysed by dihydropyrimidinase: DPYS (128142345).
(3) 3-Ureidopropionate => beta-Alanine. 3-Ureidopropionate + H2O <=> beta-Alanine + CO2 + Ammonia (R00905, EC 3.5.1.6). Catalysed by beta-ureidopropionase: UPB1 (128146441).
(4) New starting compound: Thymine <=> (R)-5,6-Dihydrothymine. (R)-5,6-Dihydrothymine + NADP+ <=> Thymine + NADPH + H+ (R01415, EC 1.3.1.2). Catalysed by dihydropyrimidine dehydrogenase (NADP+): DPYD.
(5) (R)-5,6-Dihydrothymine <=> (R)-3-Ureidoisobutyrate. (R)-5,6-Dihydrothymine + H2O <=> (R)-3-Ureidoisobutyrate (R03055, EC 3.5.2.2). Catalysed by dihydropyrimidinase: DPYS.
(6) (R)-3-Ureidoisobutyrate => (R)-3-Amino-2-methylpropanoate. (R)-3-Ureidoisobutyrate + H2O <=> (R)-3-Amino-2-methylpropanoate + CO2 + Ammonia (R04666, EC 3.5.1.6). Catalysed by beta-ureidopropionase: UPB1.

[Pyrimidine deoxyribonucleotide biosynthesis, UDP => dTTP (module M00938, complete in this genome)]
(1) UDP => dUDP. dUDP + Thioredoxin disulfide + H2O <=> Thioredoxin + UDP (R02018, EC 1.17.4.1). Catalysed by ribonucleoside-diphosphate reductase subunit M1: RRM1 (128153309); ribonucleoside-diphosphate reductase subunit M2: RRM2B (128142025), RRM2 (128152164).
(2) dUDP <=> dUTP. ATP + dUDP <=> ADP + dUTP (R02331, EC 2.7.4.6). Catalysed by nucleoside-diphosphate kinase: NME4 (128134774), NME3 (128134776), NME6 (128142602), NME7 (128144827), 128150913, 128150914; adenylate/nucleoside-diphosphate kinase: 128139185.
(3) dUTP => dUMP. dUTP + H2O <=> dUMP + Diphosphate (R02100, EC 3.6.1.23). Catalysed by dUTP diphosphatase: DUT (128151551).
(4) dUMP => dTMP. dUMP + 5,10-Methylenetetrahydrofolate <=> Dihydrofolate + dTMP (R02101, EC 2.1.1.45). Catalysed by thymidylate synthase: TYMS (128142190).
(5) dTMP => dTDP. ATP + dTMP <=> ADP + dTDP (R02094, EC 2.7.4.9). Catalysed by dTMP kinase: DTYMK (128149249).
(6) dTDP <=> dTTP. ATP + dTDP <=> ADP + dTTP (R02093, EC 2.7.4.6). Catalysed by nucleoside-diphosphate kinase: NME4, NME3, NME6, NME7, 128150913, 128150914; adenylate/nucleoside-diphosphate kinase: 128139185.

[Pyrimidine ribonucleotide biosynthesis, UMP => UDP/UTP,CDP/CTP (module M00052, complete in this genome)]
(1) UMP <=> UDP. ATP + UMP <=> ADP + UDP (R00158, EC 2.7.4.14). Catalysed by UMP-CMP kinase: CMPK1 (128148118).
(2) UDP <=> UTP. ATP + UDP <=> ADP + UTP (R00156, EC 2.7.4.6). Catalysed by nucleoside-diphosphate kinase: NME4, NME3, NME6, NME7, 128150913, 128150914; adenylate/nucleoside-diphosphate kinase: 128139185.
(3) UTP => CTP. ATP + UTP + Ammonia <=> ADP + Orthophosphate + CTP (R00571, EC 6.3.4.2). Catalysed by CTP synthase: CTPS2 (128135172), CTPS1 (128152678). Alternatively: ATP + UTP + L-Glutamine + H2O <=> ADP + Orthophosphate + CTP + L-Glutamate (R00573, EC 6.3.4.2). Catalysed by CTP synthase: CTPS2, CTPS1.
(4) CTP <=> CDP. ATP + CDP <=> ADP + CTP (R00570, EC 2.7.4.6). Catalysed by nucleoside-diphosphate kinase: NME4, NME3, NME6, NME7, 128150913, 128150914; adenylate/nucleoside-diphosphate kinase: 128139185.

[Deoxyribonucleotide biosynthesis, ADP/GDP/CDP/UDP => dATP/dGTP/dCTP/dUTP (module M00053, complete in this genome)]
(1) ADP => dADP. dADP + Thioredoxin disulfide + H2O <=> Thioredoxin + ADP (R02017, EC 1.17.4.1). Catalysed by ribonucleoside-diphosphate reductase subunit M1: RRM1; ribonucleoside-diphosphate reductase subunit M2: RRM2B, RRM2.
(2) dADP => dATP. ATP + dADP <=> ADP + dATP (R01137, EC 2.7.4.6). Catalysed by nucleoside-diphosphate kinase: NME4, NME3, NME6, NME7, 128150913, 128150914; adenylate/nucleoside-diphosphate kinase: 128139185.
(3) New starting compound: GDP => dGDP. dGDP + Thioredoxin disulfide + H2O <=> GDP + Thioredoxin (R02019, EC 1.17.4.1). Catalysed by ribonucleoside-diphosphate reductase subunit M1: RRM1; ribonucleoside-diphosphate reductase subunit M2: RRM2B, RRM2.
(4) dGDP => dGTP. ATP + dGDP <=> ADP + dGTP (R01857, EC 2.7.4.6). Catalysed by nucleoside-diphosphate kinase: NME4, NME3, NME6, NME7, 128150913, 128150914; adenylate/nucleoside-diphosphate kinase: 128139185.
(5) New starting compound: CDP => dCDP. dCDP + Thioredoxin disulfide + H2O <=> Thioredoxin + CDP (R02024, EC 1.17.4.1). Catalysed by ribonucleoside-diphosphate reductase subunit M1: RRM1; ribonucleoside-diphosphate reductase subunit M2: RRM2B, RRM2.
(6) dCDP <=> dCTP. ATP + dCDP <=> ADP + dCTP (R02326, EC 2.7.4.6). Catalysed by nucleoside-diphosphate kinase: NME4, NME3, NME6, NME7, 128150913, 128150914; adenylate/nucleoside-diphosphate kinase: 128139185.
(7) New starting compound: UDP => dUDP. Reaction R02018 (RRM1, RRM2B, RRM2), as in step 1 of module M00938.
(8) dUDP <=> dUTP. Reaction R02331 (NME4, NME3, NME6, NME7, 128150913, 128150914, 128139185), as in step 2 of module M00938.

[De novo pyrimidine biosynthesis, glutamine (+ PRPP) => UMP (module M00051, partly present)]
(1) L-Glutamine => Carbamoyl phosphate. 2 ATP + L-Glutamine + HCO3- + H2O <=> 2 ADP + Orthophosphate + L-Glutamate + Carbamoyl phosphate (R00575, EC 6.3.5.5). Catalysed by carbamoyl-phosphate synthase / aspartate carbamoyltransferase / dihydroorotase: CAD (128151853).
(2) Carbamoyl phosphate => N-Carbamoyl-L-aspartate. Carbamoyl phosphate + L-Aspartate <=> Orthophosphate + N-Carbamoyl-L-aspartate (R01397, EC 2.1.3.2). Catalysed by carbamoyl-phosphate synthase / aspartate carbamoyltransferase / dihydroorotase: CAD.
(3) N-Carbamoyl-L-aspartate <=> (S)-Dihydroorotate. (S)-Dihydroorotate + H2O <=> N-Carbamoyl-L-aspartate (R01993, EC 3.5.2.3). Catalysed by carbamoyl-phosphate synthase / aspartate carbamoyltransferase / dihydroorotase: CAD.
(4) (S)-Dihydroorotate <=> Orotate. (S)-Dihydroorotate + Quinone <=> Orotate + Hydroquinone (R01868, EC 1.3.5.2). Catalysed by dihydroorotate dehydrogenase: DHODH (128146228).
(5) Orotate + 5-Phospho-alpha-D-ribose 1-diphosphate <=> Orotidine 5'-phosphate. Orotidine 5'-phosphate + Diphosphate <=> Orotate + 5-Phospho-alpha-D-ribose 1-diphosphate (R01870, EC 2.4.2.10). Catalysed by uridine monophosphate synthetase: UMPS (128143941).
(6) Orotidine 5'-phosphate => UMP. Orotidine 5'-phosphate <=> UMP + CO2 (R00965, EC 4.1.1.23). Catalysed by uridine monophosphate synthetase: UMPS.

[Further reactions]
  UMP => Uridine. UMP + H2O <=> Uridine + Orthophosphate (R00963, EC 3.1.3.5). Catalysed by 5'-nucleotidase: NT5M (128134700), NT5C2 (128146976), 128150222, NT5C (128150746), NT5C1B (128151845), NT5C1A (128152950), 128152973; 5'-nucleotidase: NT5E (128139353).
  Uridine => UMP. ATP + Uridine <=> ADP + UMP (R00964, EC 2.7.1.48). Catalysed by uridine kinase: UCKL1 (128140701), UCK2 (128148196), 128152216, UCK1 (128154334).
  Uracil <=> Pseudouridine 5'-phosphate. Uracil + D-Ribose 5-phosphate <=> Pseudouridine 5'-phosphate + H2O (R01055, EC 4.2.1.70). Catalysed by pseudouridylate synthase / pseudouridine kinase: 128142667.
  Uridine => UMP. UTP + Uridine <=> UDP + UMP (R00967). Catalysed by uridine kinase: UCKL1, UCK2, 128152216, UCK1.
  Uridine => UMP. GTP + Uridine <=> GDP + UMP (R00968, EC 2.7.1.48). Catalysed by uridine kinase: UCKL1, UCK2, 128152216, UCK1.
  Uridine => UMP. ITP + Uridine <=> IDP + UMP (R00970). Catalysed by uridine kinase: UCKL1, UCK2, 128152216, UCK1.
  Uridine <=> Uracil. Uridine + Orthophosphate <=> Uracil + alpha-D-Ribose 1-phosphate (R01876, EC 2.4.2.3). Catalysed by uridine phosphorylase: UPP1 (128141705), UPP2 (128144078).
  Uridine => UMP. dGTP + Uridine <=> dGDP + UMP (R01880). Catalysed by uridine kinase: UCKL1, UCK2, 128152216, UCK1.
  Uridine => UMP. dTTP + Uridine <=> dTDP + UMP (R02097). Catalysed by uridine kinase: UCKL1, UCK2, 128152216, UCK1.
  Uridine => UMP. dCTP + Uridine <=> dCDP + UMP (R02327). Catalysed by uridine kinase: UCKL1, UCK2, 128152216, UCK1.
  Uridine => UMP. dUTP + Uridine <=> dUDP + UMP (R02332). Catalysed by uridine kinase: UCKL1, UCK2, 128152216, UCK1.
  UDP => UMP. UDP + H2O <=> UMP + Orthophosphate (R00155, EC 3.6.1.5, 3.6.1.6). Catalysed by apyrase: ENTPD3 (128146064), ENTPD1 (128146959), ENTPD8 (128154426), 128154741, 128154790; ectonucleoside triphosphate diphosphohydrolase 5/6: ENTPD5 (128139789), ENTPD6 (128150179); soluble calcium-activated nucleotidase 1: CANT1 (128150867); ectonucleoside triphosphate diphosphohydrolase 4: ENTPD4 (128150096).
  dUMP => dUDP. ATP + dUMP <=> ADP + dUDP (R02098, EC 2.7.4.9). Catalysed by dTMP kinase: DTYMK.
  dUMP => Deoxyuridine. dUMP + H2O <=> Deoxyuridine + Orthophosphate (R02102, EC 3.1.3.5, 3.1.3.89). Catalysed by 5'-nucleotidase: NT5M, NT5C2, 128150222, NT5C, NT5C1B, NT5C1A, 128152973; 5'-deoxynucleotidase: HDDC2 (128139153); 5'-nucleotidase: NT5E.
  Deoxyuridine => dUMP. ATP + Deoxyuridine <=> ADP + dUMP (R02099, EC 2.7.1.21). Catalysed by thymidine kinase: TK2 (128146372), TK1 (128151415).
  Deoxyuridine <=> Uracil. Deoxyuridine + Orthophosphate <=> Uracil + 2-Deoxy-D-ribose 1-phosphate (R02484, EC 2.4.2.3, 2.4.2.4). Catalysed by uridine phosphorylase: UPP1, UPP2; thymidine phosphorylase: TYMP (128143423).
  dTMP => Thymidine. dTMP + H2O <=> Thymidine + Orthophosphate (R01569, EC 3.1.3.5, 3.1.3.89). Catalysed by 5'-nucleotidase: NT5M, NT5C2, 128150222, NT5C, NT5C1B, NT5C1A, 128152973; 5'-deoxynucleotidase: HDDC2; 5'-nucleotidase: NT5E.
  Thymidine => dTMP. ATP + Thymidine <=> ADP + dTMP (R01567, EC 2.7.1.21). Catalysed by thymidine kinase: TK2, TK1.
  Thymidine <=> Thymine + 2-Deoxy-D-ribose 1-phosphate. Thymidine + Orthophosphate <=> Thymine + 2-Deoxy-D-ribose 1-phosphate (R01570, EC 2.4.2.4). Catalysed by thymidine phosphorylase: TYMP.
  dTDP => dTMP. dTDP + H2O <=> dTMP + Orthophosphate (R02092, EC 3.6.1.5). Catalysed by apyrase: ENTPD3, ENTPD1, ENTPD8, 128154741, 128154790.
  dTTP => dTDP. dTTP + H2O <=> dTDP + Orthophosphate (R02095, EC 3.6.1.5). Catalysed by apyrase: ENTPD3, ENTPD1, ENTPD8, 128154741, 128154790.
  dTTP => dTMP. dTTP + H2O <=> dTMP + Diphosphate (R11323, EC 3.6.1.9, 3.6.1.-). Catalysed by ectonucleotide pyrophosphatase/phosphodiesterase family member 1/3: ENPP3 (128140504), ENPP1 (128140506); putative bifunctional nucleoside triphosphate pyrophosphatase / methyltransferase: ASMTL (128135111).
  UTP => UDP. UTP + H2O <=> UDP + Orthophosphate (R00159, EC 3.6.1.5). Catalysed by apyrase: ENTPD3, ENTPD1, ENTPD8, 128154741, 128154790.
  UTP => UMP. UTP + H2O <=> UMP + Diphosphate (R00662, EC 3.6.1.9, 3.6.1.-). Catalysed by ectonucleotide pyrophosphatase/phosphodiesterase family member 1/3: ENPP3, ENPP1; putative bifunctional nucleoside triphosphate pyrophosphatase / methyltransferase: ASMTL.
  CTP => CMP. CTP + H2O <=> CMP + Diphosphate (R00515, EC 3.6.1.9, 3.6.1.-). Catalysed by ectonucleotide pyrophosphatase/phosphodiesterase family member 1/3: ENPP3, ENPP1; putative bifunctional nucleoside triphosphate pyrophosphatase / methyltransferase: ASMTL.
  Cytidine => CMP. ATP + Cytidine <=> ADP + CMP (R00513, EC 2.7.1.48). Catalysed by uridine kinase: UCKL1, UCK2, 128152216, UCK1.
  CMP => Cytidine. CMP + H2O <=> Cytidine + Orthophosphate (R00511, EC 3.1.3.5). Catalysed by 5'-nucleotidase: NT5M, NT5C2, 128150222, NT5C, NT5C1B, NT5C1A, 128152973; 5'-nucleotidase: NT5E.
  Cytidine => CMP. UTP + Cytidine <=> UDP + CMP (R00516). Catalysed by uridine kinase: UCKL1, UCK2, 128152216, UCK1.
  CMP <=> CDP. ATP + CMP <=> ADP + CDP (R00512, EC 2.7.4.14). Catalysed by UMP-CMP kinase: CMPK1.
  CDP => CMP. CDP + H2O <=> CMP + Orthophosphate (R00514, EC 3.6.1.5). Catalysed by apyrase: ENTPD3, ENTPD1, ENTPD8, 128154741, 128154790.
  dCMP => dUMP. dCMP + H2O <=> dUMP + Ammonia (R01663, EC 3.5.4.12). Catalysed by dCMP deaminase: DCTD (128138370).
  dCMP => Deoxycytidine. dCMP + H2O <=> Deoxycytidine + Orthophosphate (R01664, EC 3.1.3.5, 3.1.3.89). Catalysed by 5'-nucleotidase: NT5M, NT5C2, 128150222, NT5C, NT5C1B, NT5C1A, 128152973; 5'-deoxynucleotidase: HDDC2; 5'-nucleotidase: NT5E.
  Deoxycytidine => dCMP. ATP + Deoxycytidine <=> ADP + dCMP (R01666, EC 2.7.1.74). Catalysed by deoxycitidine/deoxyadenosine/deoxyguanosine kinase: DCK (128153217), 128154900.
  dCMP <=> dCDP. ATP + dCMP <=> ADP + dCDP (R01665, EC 2.7.4.14). Catalysed by UMP-CMP kinase: CMPK1.
  2'-Deoxy-5-hydroxymethylcytidine-5'-diphosphate => 2'-Deoxy-5-hydroxymethylcytidine-5'-triphosphate. 2'-Deoxy-5-hydroxymethylcytidine-5'-diphosphate + ATP <=> 2'-Deoxy-5-hydroxymethylcytidine-5'-triphosphate + ADP (R00139, EC 2.7.4.6). Catalysed by nucleoside-diphosphate kinase: NME4, NME3, NME6, NME7, 128150913, 128150914.
  Deoxycytidine => Deoxyuridine. Deoxycytidine + H2O <=> Deoxyuridine + Ammonia (R02485, EC 3.5.4.5). Catalysed by cytidine deaminase: CDA (128144454).
  Cytidine => CMP. GTP + Cytidine <=> GDP + CMP (R00517, EC 2.7.1.48). Catalysed by uridine kinase: UCKL1, UCK2, 128152216, UCK1.
  Cytidine => CMP. dATP + Cytidine <=> dADP + CMP (R01548). Catalysed by uridine kinase: UCKL1, UCK2, 128152216, UCK1.
  Cytidine => Uridine. Cytidine + H2O <=> Uridine + Ammonia (R01878, EC 3.5.4.5). Catalysed by cytidine deaminase: CDA.
  Cytidine => CMP. dGTP + Cytidine <=> dGDP + CMP (R02091). Catalysed by uridine kinase: UCKL1, UCK2, 128152216, UCK1.
  Cytidine => CMP. dCTP + Cytidine <=> dCDP + CMP (R02371). Catalysed by uridine kinase: UCKL1, UCK2, 128152216, UCK1.
  Cytidine => CMP. dUTP + Cytidine <=> dUDP + CMP (R02372). Catalysed by uridine kinase: UCKL1, UCK2, 128152216, UCK1.
  CTP => CDP. CTP + H2O <=> CDP + Orthophosphate (R00569, EC 3.6.1.5). Catalysed by apyrase: ENTPD3, ENTPD1, ENTPD8, 128154741, 128154790.
  P1,P4-Bis(5'-uridyl) tetraphosphate => UTP. P1,P4-Bis(5'-uridyl) tetraphosphate + H2O <=> UTP + UMP (R00969, EC 3.6.1.17). Catalysed by bis(5'-nucleosidyl)-tetraphosphatase: NUDT2 (128136853).
  Pseudouridine => Pseudouridine 5'-phosphate. ATP + Pseudouridine <=> ADP + Pseudouridine 5'-phosphate (R03315, EC 2.7.1.83). Catalysed by pseudouridylate synthase / pseudouridine kinase: 128142667.

[Modules complete in this genome]
  Pyrimidine degradation, uracil => beta-alanine, thymine => 3-aminoisobutanoate (M00046)
  Pyrimidine ribonucleotide biosynthesis, UMP => UDP/UTP,CDP/CTP (M00052)
  Deoxyribonucleotide biosynthesis, ADP/GDP/CDP/UDP => dATP/dGTP/dCTP/dUTP (M00053)
  Pyrimidine deoxyribonucleotide biosynthesis, UDP => dTTP (M00938)
